Organism: Chara braunii

Inferred computationally, by protein orthology, from the curated rice pathway; names of forms and residue numbers follow that pathway's proteins.

Steps:

Step 1. S-glutaryldihydrolipoamide + succinyl-CoA ----> Glutaryl-CoA + S-succinyldihydrolipoamide
S-glutaryldihydrolipoamide + SUCC-CoA => S-succinyldihydrolipoamide + GL-CoA
Compartment: mitochondrial matrix
Enzyme or catalyst: CBR_g40253, dihydrolipoyllysine-residue succinyltransferase activity (EC 2.3.1.61)
Where:
  S-glutaryldihydrolipoamide = S(8)-glutaryldihydrolipoamide
  SUCC-CoA = succinyl-CoA(5-)
  S-succinyldihydrolipoamide = S(8)-succinyldihydrolipoamide
  GL-CoA = glutaryl-CoA(5-)

Members (1): CBR_g40253

Name of the pathway: Lysine degradation II
Plant Reactome R-CBA-1119365

Part of: Amino acid catabolism